One subsystem of EMBL GEMs Brevibacillus laterosporus LMG 15441, a genome-scale metabolic model of Brevibacillus laterosporus LMG 15441: 3 reactions and 6 genes.
The model file names no subsystems; reactions are grouped by the subsystem or pathway that their identifiers have in BiGG, VMH, KEGG or MetaCyc, so a group may be only a fragment of its pathway.

1. Alcohol dehydrogenase  glycerol  NADP, EC 1.1.1.72
   D-Glyceraldehyde + H+ + NADPH => Glycerol + NADP+  (cytosol)
   Genes: WP_003335196.1 or WP_003336646.1

2. Dihydroxyacetone kinase, EC 2.7.1.29
   ATP + Dihydroxyacetone => ADP + Dihydroxyacetone phosphate + H+  (cytosol)
   Genes: WP_003337424.1 or WP_003338544.1

3. D-Glyceraldehyde dehydrogenase, EC 1.2.1.3
   D-Glyceraldehyde + H2O + NAD+ => (R)-Glycerate + 2 H+ + NADH  (cytosol)
   Genes: WP_003334161.1 or WP_003336046.1

Genes: WP_003335196.1, WP_003336646.1, WP_003337424.1, WP_003338544.1, WP_003334161.1, WP_003336046.1

Subsystem: Glycerolipid metabolism